A KEGG organism pathway
Organism: Oxynema acuminatum (Prokaryotes > Bacteria > Cyanobacteriota > Oxynema)
Projected from a reference pathway through KEGG orthologs, so not all of it need apply to this organism.

Reaction sequence 1
1. CO2 + D-Ribulose 1,5-bisphosphate => 3-Phospho-D-glycerate. D-Ribulose 1,5-bisphosphate + CO2 + H2O <=> 2 3-Phospho-D-glycerate (R00024, EC 4.1.1.39). Catalysed by ribulose-bisphosphate carboxylase large chain: Oscil6304_0955; ribulose-bisphosphate carboxylase small chain: Oscil6304_0953.
2. 3-Phospho-D-glycerate => 3-Phospho-D-glyceroyl phosphate. ATP + 3-Phospho-D-glycerate <=> ADP + 3-Phospho-D-glyceroyl phosphate (R01512, EC 2.7.2.3). Catalysed by phosphoglycerate kinase: Oscil6304_2912.
3. 3-Phospho-D-glyceroyl phosphate => D-Glyceraldehyde 3-phosphate. D-Glyceraldehyde 3-phosphate + Orthophosphate + NAD+ <=> 3-Phospho-D-glyceroyl phosphate + NADH + H+ (R01061, EC 1.2.1.12, 1.2.1.59). Catalysed by glyceraldehyde 3-phosphate dehydrogenase (phosphorylating): Oscil6304_5334; glyceraldehyde-3-phosphate dehydrogenase (NAD(P)+) (phosphorylating): Oscil6304_0603. Alternatively: D-Glyceraldehyde 3-phosphate + Orthophosphate + NADP+ <=> 3-Phospho-D-glyceroyl phosphate + NADPH + H+ (R01063, EC 1.2.1.59). Catalysed by glyceraldehyde-3-phosphate dehydrogenase (NAD(P)+) (phosphorylating): Oscil6304_0603.
4. D-Glyceraldehyde 3-phosphate <=> Glycerone phosphate (R01015, EC 5.3.1.1). Catalysed by triosephosphate isomerase (TIM): Oscil6304_3056.
5. D-Glyceraldehyde 3-phosphate + Glycerone phosphate => D-Fructose 1,6-bisphosphate. D-Fructose 1,6-bisphosphate <=> Glycerone phosphate + D-Glyceraldehyde 3-phosphate (R01068, EC 4.1.2.13). Catalysed by fructose-bisphosphate aldolase, class II: Oscil6304_2691; fructose-bisphosphate aldolase, class I: Oscil6304_1402.
6. D-Fructose 1,6-bisphosphate => D-Fructose 6-phosphate. D-Fructose 1,6-bisphosphate + H2O <=> D-Fructose 6-phosphate + Orthophosphate (R00762, EC 3.1.3.11). Catalysed by fructose-1,6-bisphosphatase I: Oscil6304_1000; fructose-1,6-bisphosphatase II / sedoheptulose-1,7-bisphosphatase: Oscil6304_0578.
7. D-Fructose 6-phosphate + D-Glyceraldehyde 3-phosphate <=> D-Erythrose 4-phosphate + D-Xylulose 5-phosphate (R01067, EC 2.2.1.1). Catalysed by transketolase: Oscil6304_3599.
8. D-Erythrose 4-phosphate + Glycerone phosphate => Sedoheptulose 1,7-bisphosphate. Sedoheptulose 1,7-bisphosphate <=> Glycerone phosphate + D-Erythrose 4-phosphate (R01829, EC 4.1.2.13). Catalysed by fructose-bisphosphate aldolase, class II: Oscil6304_2691; fructose-bisphosphate aldolase, class I: Oscil6304_1402.
9. From the product of step 7: D-Erythrose 4-phosphate + D-Fructose 6-phosphate => Sedoheptulose 7-phosphate + D-Glyceraldehyde 3-phosphate. Sedoheptulose 7-phosphate + D-Glyceraldehyde 3-phosphate <=> D-Erythrose 4-phosphate + D-Fructose 6-phosphate (R08575, EC 2.2.1.2). Catalysed by transaldolase: Oscil6304_1001.
10. From the product of step 8: Sedoheptulose 1,7-bisphosphate => Sedoheptulose 7-phosphate. Sedoheptulose 1,7-bisphosphate + H2O <=> Sedoheptulose 7-phosphate + Orthophosphate (R01845, EC 3.1.3.11, 3.1.3.37). Catalysed by fructose-1,6-bisphosphatase II / sedoheptulose-1,7-bisphosphatase: Oscil6304_0578.
11. Sedoheptulose 7-phosphate + D-Glyceraldehyde 3-phosphate <=> D-Ribose 5-phosphate + D-Xylulose 5-phosphate (R01641, EC 2.2.1.1). Catalysed by transketolase: Oscil6304_3599.
12. D-Ribose 5-phosphate <=> D-Ribulose 5-phosphate (R01056, EC 5.3.1.6). Catalysed by ribose 5-phosphate isomerase A: Oscil6304_0914.
13. From the product of step 11: D-Xylulose 5-phosphate => D-Ribulose 5-phosphate. D-Ribulose 5-phosphate <=> D-Xylulose 5-phosphate (R01529, EC 5.1.3.1). Catalysed by ribulose-phosphate 3-epimerase: Oscil6304_4247.
14. D-Ribulose 5-phosphate => D-Ribulose 1,5-bisphosphate. ATP + D-Ribulose 5-phosphate <=> ADP + D-Ribulose 1,5-bisphosphate (R01523, EC 2.7.1.19). Catalysed by phosphoribulokinase: Oscil6304_0149.

Reaction sequence 2
1. Phosphoenolpyruvate + CO2 => Oxaloacetate. Orthophosphate + Oxaloacetate <=> H2O + Phosphoenolpyruvate + CO2 (R00345, EC 4.1.1.31). Catalysed by phosphoenolpyruvate carboxylase: Oscil6304_4786.
2. Oxaloacetate => (S)-Malate. (S)-Malate + NAD+ <=> Oxaloacetate + NADH + H+ (R00342, EC 1.1.1.37). Catalysed by malate dehydrogenase: Oscil6304_5304.

Further reactions
- Oxaloacetate => Phosphoenolpyruvate. ATP + Oxaloacetate <=> ADP + Phosphoenolpyruvate + CO2 (R00341, EC 4.1.1.49). Catalysed by phosphoenolpyruvate carboxykinase (ATP): Oscil6304_5335.

Compounds on the reference map, across all species
H2O; CO2; Pyruvate; Oxaloacetate; L-Alanine; L-Aspartate; Phosphoenolpyruvate; D-Fructose 6-phosphate; Glycerone phosphate; D-Ribose 5-phosphate; D-Glyceraldehyde 3-phosphate; (S)-Malate; 3-Phospho-D-glycerate; D-Ribulose 5-phosphate; D-Xylulose 5-phosphate; 3-Phospho-D-glyceroyl phosphate; D-Erythrose 4-phosphate; D-Fructose 1,6-bisphosphate; Sedoheptulose 1,7-bisphosphate; D-Ribulose 1,5-bisphosphate; Sedoheptulose 7-phosphate

Name of this pathway: Carbon fixation in photosynthetic organisms - Oxynema acuminatum
KEGG pathway oac00710
Class: Metabolism > Energy metabolism

Modules complete in this genome
- CAM (Crassulacean acid metabolism), dark (M00168)
- Reductive pentose phosphate cycle (Calvin cycle) (M00165)

Related pathways
- Glycolysis / Gluconeogenesis; Phenylalanine, tyrosine and tryptophan biosynthesis; Glyoxylate and dicarboxylate metabolism; Other carbon fixation pathways
